Thiamine diphosphate biosynthesis in Chryseobacterium koreense CCUG 49689

Class: Cofactor biosynthesis. Proteins placed by automatic annotation (unreviewed entries).

Sub-pathway: thiamine diphosphate from thiamine phosphate
Step 1 of 1: thiamine-phosphate kinase (EC 2.7.4.16). Genes: thiL (ACM44_02380, A0A0J7J2P7)
  thiamine phosphate + ATP = thiamine diphosphate + ADP [RHEA:15913]
